Glycosylphosphatidylinositol(GPI)-anchor biosynthesis in Strongylocentrotus purpuratus
Subsystem of Path2Models BMID000000141635, a genome-scale metabolic model of Strongylocentrotus purpuratus. It holds 11 reactions and 17 genes.
The model assigns no subsystems; reactions are grouped by the KEGG pathway of their KEGG reaction, so a group may be only a fragment of its pathway. Arrows are two-way because the pipeline did not curate directions.

1. R05916_c, EC 2.4.1.198
   UDP + MNXM9315 <=> UDP-N-acetyl-alpha-D-glucosamine(2-) + a 1-phosphatidyl-1D-myo-inositol  (intracellular)
   Genes: LOC593762 or LOC100893369 or LOC754165 or LOC587900 or LOC584339

2. MNXR16366_i, EC 3.5.1.89
   H2O + MNXM9315 <=> acetate + MNXM7902  (intracellular)
   Genes: pigl

3. glycoprotein-phosphatidylinositol phosphatidohydrolase, EC 3.1.4.50
   H2O + MNXM7902 <=> a 1,2-diacylglycerol-3-phosphate + 6-(alpha-D-glucosazaniumyl)-1D-myo-inositol  (intracellular)
   Genes: LOC590298

4. R05918_c, EC 2.3.-.-
   CoA + MNXM9282 <=> MNXM7902 + palmitoyl-CoA  (intracellular)
   Genes: LOC584361

5. R05919_c
   Dolichyl phosphate + MNXM9293 <=> Dolichyl phosphate D-mannose + MNXM9282  (intracellular)
   Genes: LOC584417 or pigm

6. R05922_c, EC 2.4.1.-
   Dolichyl phosphate D-mannose + MNXM9301 <=> MNXM7903 + Dolichyl phosphate  (intracellular)
   Genes: pigb

7. MNXR60657_i
   sn-glycero-3-phosphoethanolamine zwitterion + MNXM7903 <=> MNXM13348 + 1,2-diacyl-sn-glycerol  (intracellular)
   Genes: LOC754996 or pigo

8. MNXR59964_i, EC 2.7.-.-
   1,2-diacyl-sn-glycerol + MNXM9300 <=> sn-glycero-3-phosphoethanolamine zwitterion + MNXM9293  (intracellular)
   Genes: pign

9. MNXR59966_i, EC 2.7.-.-
   sn-glycero-3-phosphoethanolamine zwitterion + MNXM9331 <=> MNXM13363 + 1,2-diacyl-sn-glycerol  (intracellular)
   Genes: LOC590583

10. MNXR36357_i
   Dolichyl phosphate + MNXM9266 <=> Dolichyl phosphate D-mannose + MNXM7903  (intracellular)
   Genes: pigz

11. MNXR36237_i, EC 2.4.1.-
   Dolichyl phosphate + MNXM9301 <=> Dolichyl phosphate D-mannose + MNXM9300  (intracellular)
   Genes: pigv

Genes: LOC593762, LOC100893369, LOC754165, LOC587900, LOC584339, LOC584417, pigm, LOC754996, pigo, pigl, pigb, pign, LOC590298, LOC584361, pigv, pigz, LOC590583